XMP biosynthesis via de novo pathway in Helicobacter didelphidarum

Class: Purine metabolism. Proteins placed by automatic annotation (unreviewed entries).

Sub-pathway: XMP from IMP
Step 1 of 1: IMP dehydrogenase (EC 1.1.1.205). Genes: guaB (CQA53_08380, A0A3D8IF05)
  IMP + NAD(+) + H2O = XMP + NADH + H(+) [RHEA:11708]
